Spipo20G0012800 targets (part 5 of 5)
Spirodela polyrhiza, PlantRegMap

Method: promoter scan with the factor's binding motif, no further support

Genes with the motif in their promoter, continued:
Spipo4G0091800, Spipo4G0091900, Spipo4G0092400, Spipo4G0093500, Spipo4G0093600, Spipo4G0093800, Spipo4G0093900, Spipo4G0094000, Spipo4G0094300, Spipo4G0094900, Spipo4G0095200, Spipo4G0095300, Spipo4G0095400, Spipo4G0095500, Spipo4G0095600, Spipo4G0095700, Spipo4G0095800, Spipo4G0095900, Spipo4G0096100, Spipo4G0096300, Spipo4G0096600, Spipo4G0097000, Spipo4G0097100, Spipo4G0097200, Spipo4G0097300,
Spipo4G0097500, Spipo4G0097700, Spipo4G0097800, Spipo4G0097900, Spipo4G0098000, Spipo4G0098100, Spipo4G0098300, Spipo4G0098400, Spipo4G0098500, Spipo4G0098700, Spipo4G0098800, Spipo4G0099000, Spipo4G0099300, Spipo4G0099500, Spipo4G0099600, Spipo4G0100100, Spipo4G0100200, Spipo4G0100400, Spipo4G0100500, Spipo4G0100700, Spipo4G0100900, Spipo4G0101000, Spipo4G0101100, Spipo4G0101200, Spipo4G0101400,
Spipo4G0102000, Spipo4G0102100, Spipo4G0102200, Spipo4G0102500, Spipo4G0102600, Spipo4G0102700, Spipo4G0102800, Spipo4G0103000, Spipo4G0103300, Spipo4G0103400, Spipo4G0103600, Spipo4G0103800, Spipo4G0104000, Spipo4G0104100, Spipo4G0104200, Spipo4G0104300, Spipo4G0104500, Spipo4G0104700, Spipo4G0104800, Spipo4G0105300, Spipo4G0105400, Spipo4G0105900, Spipo4G0106100, Spipo4G0106600, Spipo4G0106800,
Spipo4G0107200, Spipo4G0107300, Spipo4G0107400, Spipo4G0107600, Spipo4G0107700, Spipo4G0107800, Spipo4G0108000, Spipo4G0108100, Spipo4G0108200, Spipo4G0108300, Spipo4G0108400, Spipo4G0108500, Spipo4G0108800, Spipo4G0108900, Spipo4G0109100, Spipo4G0109400, Spipo4G0109500, Spipo4G0109600, Spipo4G0109700, Spipo4G0109800, Spipo4G0110100, Spipo4G0110200, Spipo4G0110500, Spipo4G0110700, Spipo4G0110800,
Spipo4G0111000, Spipo4G0111100, Spipo4G0111200, Spipo4G0111400, Spipo4G0111700, Spipo4G0111900, Spipo4G0112200, Spipo4G0112400, Spipo4G0112500, Spipo4G0112700, Spipo4G0113000, Spipo4G0113200, Spipo4G0113300, Spipo4G0113600, Spipo4G0113800, Spipo4G0113900, Spipo4G0114000, Spipo4G0114100, Spipo4G0114200, Spipo4G0114300, Spipo4G0114600, Spipo4G0114800, Spipo4G0114900, Spipo4G0115100, Spipo4G0115400,
Spipo4G0115700, Spipo4G0115900, Spipo4G0116000, Spipo4G0116300, Spipo4G0116500, Spipo4G0116700, Spipo4G0116800, Spipo5G0000300, Spipo5G0000800, Spipo5G0000900, Spipo5G0001000, Spipo5G0001100, Spipo5G0001200, Spipo5G0001500, Spipo5G0001600, Spipo5G0001800, Spipo5G0002000, Spipo5G0002100, Spipo5G0002200, Spipo5G0002300, Spipo5G0002400, Spipo5G0002600, Spipo5G0002700, Spipo5G0003000, Spipo5G0003300,
Spipo5G0003400, Spipo5G0003500, Spipo5G0003600, Spipo5G0003700, Spipo5G0003900, Spipo5G0004100, Spipo5G0004200, Spipo5G0004300, Spipo5G0004400, Spipo5G0004500, Spipo5G0004600, Spipo5G0004700, Spipo5G0004800, Spipo5G0005000, Spipo5G0005200, Spipo5G0005300, Spipo5G0005500, Spipo5G0005600, Spipo5G0005700, Spipo5G0005800, Spipo5G0005900, Spipo5G0006200, Spipo5G0006500, Spipo5G0006600, Spipo5G0006800,
Spipo5G0006900, Spipo5G0007300, Spipo5G0007600, Spipo5G0007700, Spipo5G0007800, Spipo5G0008000, Spipo5G0008300, Spipo5G0008400, Spipo5G0008500, Spipo5G0008600, Spipo5G0008700, Spipo5G0008800, Spipo5G0008900, Spipo5G0009100, Spipo5G0009300, Spipo5G0009500, Spipo5G0009700, Spipo5G0009900, Spipo5G0010900, Spipo5G0011000, Spipo5G0011100, Spipo5G0011300, Spipo5G0011800, Spipo5G0012100, Spipo5G0012200,
Spipo5G0012300, Spipo5G0012500, Spipo5G0012600, Spipo5G0012700, Spipo5G0012800, Spipo5G0013000, Spipo5G0013600, Spipo5G0014000, Spipo5G0014200, Spipo5G0014300, Spipo5G0014400, Spipo5G0014500, Spipo5G0014600, Spipo5G0014700, Spipo5G0015000, Spipo5G0015100, Spipo5G0015200, Spipo5G0015300, Spipo5G0015600, Spipo5G0016000, Spipo5G0016500, Spipo5G0016800, Spipo5G0017000, Spipo5G0017100, Spipo5G0017200,
Spipo5G0017300, Spipo5G0017400, Spipo5G0017500, Spipo5G0017600, Spipo5G0017800, Spipo5G0017900, Spipo5G0018000, Spipo5G0018600, Spipo5G0018700, Spipo5G0019000, Spipo5G0019200, Spipo5G0019400, Spipo5G0019600, Spipo5G0019700, Spipo5G0019800, Spipo5G0019900, Spipo5G0020000, Spipo5G0020100, Spipo5G0020200, Spipo5G0020400, Spipo5G0020500, Spipo5G0020900, Spipo5G0021000, Spipo5G0021100, Spipo5G0021500,
Spipo5G0021600, Spipo5G0022400, Spipo5G0022600, Spipo5G0022700, Spipo5G0022900, Spipo5G0023400, Spipo5G0023500, Spipo5G0023900, Spipo5G0024100, Spipo5G0024300, Spipo5G0024400, Spipo5G0024500, Spipo5G0024700, Spipo5G0024800, Spipo5G0024900, Spipo5G0025000, Spipo5G0025100, Spipo5G0025300, Spipo5G0025500, Spipo5G0025600, Spipo5G0025700, Spipo5G0025800, Spipo5G0026000, Spipo5G0026200, Spipo5G0026300,
Spipo5G0026600, Spipo5G0026700, Spipo5G0026800, Spipo5G0026900, Spipo5G0027000, Spipo5G0027300, Spipo5G0027700, Spipo5G0028100, Spipo5G0028700, Spipo5G0028800, Spipo5G0028900, Spipo5G0029200, Spipo5G0029300, Spipo5G0029400, Spipo5G0029600, Spipo5G0029700, Spipo5G0030400, Spipo5G0030800, Spipo5G0030900, Spipo5G0031100, Spipo5G0031200, Spipo5G0031300, Spipo5G0031400, Spipo5G0031500, Spipo5G0031600,
Spipo5G0031700, Spipo5G0031800, Spipo5G0032000, Spipo5G0032100, Spipo5G0032200, Spipo5G0032600, Spipo5G0032700, Spipo5G0032800, Spipo5G0033000, Spipo5G0033400, Spipo5G0033900, Spipo5G0034000, Spipo5G0034200, Spipo5G0034300, Spipo5G0034500, Spipo5G0034700, Spipo5G0035000, Spipo5G0035200, Spipo5G0035300, Spipo5G0035400, Spipo5G0036200, Spipo5G0036300, Spipo5G0036800, Spipo5G0037000, Spipo5G0037100,
Spipo5G0037200, Spipo5G0037400, Spipo5G0037600, Spipo5G0037700, Spipo5G0038100, Spipo5G0038200, Spipo5G0038400, Spipo5G0038500, Spipo5G0038600, Spipo5G0038700, Spipo5G0038800, Spipo5G0039200, Spipo5G0039600, Spipo5G0039700, Spipo5G0040100, Spipo5G0040700, Spipo5G0040800, Spipo5G0041000, Spipo5G0041100, Spipo5G0041300, Spipo5G0041500, Spipo5G0041600, Spipo5G0042000, Spipo5G0042100, Spipo5G0042700,
Spipo5G0042800, Spipo5G0043600, Spipo5G0043700, Spipo5G0044100, Spipo5G0044200, Spipo5G0044300, Spipo5G0044400, Spipo5G0045000, Spipo5G0045300, Spipo5G0045400, Spipo5G0045500, Spipo5G0045600, Spipo5G0045700, Spipo5G0045800, Spipo5G0046100, Spipo5G0046200, Spipo5G0046300, Spipo5G0046600, Spipo5G0046700, Spipo5G0046800, Spipo5G0046900, Spipo5G0047200, Spipo5G0047400, Spipo5G0047500, Spipo5G0047600,
Spipo5G0048100, Spipo5G0048300, Spipo5G0048400, Spipo5G0048600, Spipo5G0049400, Spipo5G0049600, Spipo5G0049700, Spipo5G0049800, Spipo5G0049900, Spipo5G0050000, Spipo5G0050100, Spipo5G0050400, Spipo5G0050700, Spipo5G0050800, Spipo5G0051600, Spipo5G0051700, Spipo5G0051900, Spipo5G0052000, Spipo5G0052100, Spipo5G0052500, Spipo5G0052700, Spipo5G0052900, Spipo5G0053000, Spipo5G0053600, Spipo5G0053700,
Spipo5G0053800, Spipo5G0054000, Spipo5G0054100, Spipo5G0054200, Spipo5G0054300, Spipo5G0054400, Spipo5G0054800, Spipo5G0055000, Spipo5G0055100, Spipo5G0055800, Spipo5G0056100, Spipo5G0056200, Spipo5G0056300, Spipo5G0056400, Spipo5G0056500, Spipo5G0056600, Spipo5G0056700, Spipo5G0056900, Spipo5G0057000, Spipo5G0057100, Spipo5G0057200, Spipo5G0057300, Spipo5G0057500, Spipo5G0057700, Spipo5G0057900,
Spipo5G0058100, Spipo5G0058300, Spipo5G0058700, Spipo5G0059100, Spipo5G0059300, Spipo5G0059400, Spipo5G0059500, Spipo5G0059600, Spipo5G0059800, Spipo5G0060000, Spipo5G0060300, Spipo5G0060800, Spipo5G0060900, Spipo5G0061000, Spipo5G0061100, Spipo5G0061400, Spipo5G0061500, Spipo5G0061700, Spipo5G0061800, Spipo5G0061900, Spipo5G0062000, Spipo5G0062100, Spipo5G0062200, Spipo5G0062300, Spipo5G0062500,
Spipo5G0062800, Spipo5G0062900, Spipo5G0063000, Spipo5G0063200, Spipo5G0063300, Spipo5G0063700, Spipo5G0063800, Spipo5G0063900, Spipo5G0064400, Spipo5G0064600, Spipo5G0064900, Spipo5G0065100, Spipo5G0065300, Spipo5G0065400, Spipo5G0065500, Spipo5G0065600, Spipo5G0066000, Spipo5G0066200, Spipo5G0066400, Spipo5G0066500, Spipo5G0066800, Spipo5G0067000, Spipo5G0067100, Spipo5G0067200, Spipo5G0067300,
Spipo5G0067400, Spipo5G0067500, Spipo5G0067700, Spipo5G0068000, Spipo5G0068300, Spipo5G0068600, Spipo5G0068700, Spipo5G0068800, Spipo5G0068900, Spipo5G0069000, Spipo5G0069200, Spipo5G0069900, Spipo5G0070100, Spipo5G0070200, Spipo5G0070300, Spipo5G0070400, Spipo5G0070500, Spipo5G0070600, Spipo5G0070700, Spipo5G0071100, Spipo5G0071200, Spipo5G0071800, Spipo5G0071900, Spipo5G0072400, Spipo5G0072500,
Spipo5G0072600, Spipo5G0072800, Spipo5G0073100, Spipo5G0073400, Spipo5G0073800, Spipo5G0074300, Spipo5G0074400, Spipo5G0074700, Spipo5G0074900, Spipo5G0075000, Spipo5G0075100, Spipo5G0076000, Spipo5G0076600, Spipo5G0076800, Spipo5G0076900, Spipo5G0077100, Spipo5G0077300, Spipo5G0077400, Spipo5G0077500, Spipo5G0077600, Spipo5G0077800, Spipo5G0078000, Spipo6G0000100, Spipo6G0000800, Spipo6G0001000,
Spipo6G0001100, Spipo6G0001300, Spipo6G0001400, Spipo6G0001500, Spipo6G0001800, Spipo6G0002300, Spipo6G0003100, Spipo6G0003400, Spipo6G0003500, Spipo6G0003600, Spipo6G0003700, Spipo6G0003800, Spipo6G0004000, Spipo6G0004200, Spipo6G0004300, Spipo6G0004400, Spipo6G0004600, Spipo6G0004800, Spipo6G0004900, Spipo6G0005000, Spipo6G0005100, Spipo6G0005200, Spipo6G0005300, Spipo6G0005400, Spipo6G0005500,
Spipo6G0005600, Spipo6G0005700, Spipo6G0005800, Spipo6G0006100, Spipo6G0006700, Spipo6G0006800, Spipo6G0007000, Spipo6G0007100, Spipo6G0007400, Spipo6G0007500, Spipo6G0007700, Spipo6G0007800, Spipo6G0008300, Spipo6G0008400, Spipo6G0008800, Spipo6G0008900, Spipo6G0009400, Spipo6G0009600, Spipo6G0009700, Spipo6G0010200, Spipo6G0010300, Spipo6G0010600, Spipo6G0011000, Spipo6G0011100, Spipo6G0011500,
Spipo6G0011600, Spipo6G0011700, Spipo6G0012000, Spipo6G0012500, Spipo6G0012800, Spipo6G0013200, Spipo6G0013700, Spipo6G0014200, Spipo6G0014300, Spipo6G0014500, Spipo6G0014600, Spipo6G0014700, Spipo6G0014800, Spipo6G0014900, Spipo6G0015000, Spipo6G0015200, Spipo6G0015300, Spipo6G0015500, Spipo6G0015700, Spipo6G0015800, Spipo6G0015900, Spipo6G0016100, Spipo6G0016200, Spipo6G0016400, Spipo6G0016600,
Spipo6G0016700, Spipo6G0016900, Spipo6G0017000, Spipo6G0017100, Spipo6G0017300, Spipo6G0017500, Spipo6G0017600, Spipo6G0017700, Spipo6G0017900, Spipo6G0018800, Spipo6G0019000, Spipo6G0019200, Spipo6G0019400, Spipo6G0019500, Spipo6G0019800, Spipo6G0019900, Spipo6G0020000, Spipo6G0020100, Spipo6G0020200, Spipo6G0020300, Spipo6G0020600, Spipo6G0021000, Spipo6G0021100, Spipo6G0021200, Spipo6G0021300,
Spipo6G0021400, Spipo6G0021900, Spipo6G0022400, Spipo6G0022600, Spipo6G0022900, Spipo6G0023100, Spipo6G0023300, Spipo6G0023500, Spipo6G0023900, Spipo6G0024000, Spipo6G0024100, Spipo6G0024200, Spipo6G0024300, Spipo6G0024400, Spipo6G0024500, Spipo6G0024800, Spipo6G0024900, Spipo6G0025000, Spipo6G0025100, Spipo6G0025300, Spipo6G0025600, Spipo6G0025700, Spipo6G0026300, Spipo6G0027000, Spipo6G0027200,
Spipo6G0027300, Spipo6G0027400, Spipo6G0027700, Spipo6G0027900, Spipo6G0028000, Spipo6G0028200, Spipo6G0028300, Spipo6G0028400, Spipo6G0028500, Spipo6G0028600, Spipo6G0028700, Spipo6G0028800, Spipo6G0029000, Spipo6G0029300, Spipo6G0029500, Spipo6G0029700, Spipo6G0029900, Spipo6G0030100, Spipo6G0030400, Spipo6G0030600, Spipo6G0030900, Spipo6G0031800, Spipo6G0031900, Spipo6G0032000, Spipo6G0032100,
Spipo6G0032200, Spipo6G0032300, Spipo6G0032600, Spipo6G0032700, Spipo6G0032800, Spipo6G0032900, Spipo6G0033000, Spipo6G0033200, Spipo6G0033300, Spipo6G0033500, Spipo6G0033600, Spipo6G0033800, Spipo6G0033900, Spipo6G0034100, Spipo6G0034700, Spipo6G0034800, Spipo6G0035100, Spipo6G0035300, Spipo6G0035500, Spipo6G0035800, Spipo6G0035900, Spipo6G0036200, Spipo6G0036300, Spipo6G0036400, Spipo6G0036800,
Spipo6G0037100, Spipo6G0037600, Spipo6G0037900, Spipo6G0038000, Spipo6G0038100, Spipo6G0038200, Spipo6G0038500, Spipo6G0038600, Spipo6G0038900, Spipo6G0039000, Spipo6G0039100, Spipo6G0039300, Spipo6G0039500, Spipo6G0039800, Spipo6G0040000, Spipo6G0040100, Spipo6G0041100, Spipo6G0041200, Spipo6G0041400, Spipo6G0041500, Spipo6G0041600, Spipo6G0041900, Spipo6G0042000, Spipo6G0042200, Spipo6G0042300,
Spipo6G0042400, Spipo6G0042500, Spipo6G0042600, Spipo6G0042700, Spipo6G0042800, Spipo6G0043500, Spipo6G0043600, Spipo6G0043700, Spipo6G0043800, Spipo6G0043900, Spipo6G0044300, Spipo6G0044400, Spipo6G0044500, Spipo6G0044700, Spipo6G0044800, Spipo6G0044900, Spipo6G0045000, Spipo6G0045100, Spipo6G0045200, Spipo6G0045300, Spipo6G0045400, Spipo6G0045500, Spipo6G0045600, Spipo6G0045700, Spipo6G0045800,
Spipo6G0045900, Spipo6G0046000, Spipo6G0046300, Spipo6G0046700, Spipo6G0047000, Spipo6G0047400, Spipo6G0047500, Spipo6G0047600, Spipo6G0047700, Spipo6G0047800, Spipo6G0048000, Spipo6G0048200, Spipo6G0048300, Spipo6G0048700, Spipo6G0048900, Spipo6G0049000, Spipo6G0049200, Spipo6G0049400, Spipo6G0049500, Spipo6G0049900, Spipo6G0050100, Spipo6G0050200, Spipo6G0050500, Spipo6G0051000, Spipo6G0051800,
Spipo6G0052100, Spipo6G0052200, Spipo6G0052300, Spipo6G0052500, Spipo6G0052700, Spipo6G0052800, Spipo6G0053100, Spipo6G0053200, Spipo6G0053500, Spipo6G0053600, Spipo6G0053700, Spipo6G0053800, Spipo6G0053900, Spipo6G0054000, Spipo6G0054200, Spipo6G0054500, Spipo6G0055300, Spipo6G0055400, Spipo6G0056000, Spipo6G0056100, Spipo6G0056200, Spipo6G0056600, Spipo6G0056900, Spipo6G0057000, Spipo6G0057100,
Spipo6G0057600, Spipo6G0057900, Spipo6G0058100, Spipo6G0058300, Spipo6G0058600, Spipo6G0058700, Spipo6G0058800, Spipo6G0059400, Spipo6G0059500, Spipo6G0059800, Spipo6G0060000, Spipo6G0061200, Spipo6G0061600, Spipo6G0061700, Spipo6G0061900, Spipo6G0062000, Spipo6G0062100, Spipo6G0062700, Spipo6G0063100, Spipo6G0063300, Spipo6G0063400, Spipo6G0063600, Spipo6G0064000, Spipo6G0064100, Spipo6G0064300,
Spipo6G0065100, Spipo6G0065300, Spipo6G0065500, Spipo6G0065600, Spipo6G0065700, Spipo6G0065800, Spipo6G0066000, Spipo6G0066300, Spipo6G0066500, Spipo6G0066600, Spipo6G0066700, Spipo6G0066800, Spipo6G0067500, Spipo6G0067700, Spipo6G0067900, Spipo6G0068000, Spipo6G0068200, Spipo6G0068600, Spipo6G0068700, Spipo6G0069000, Spipo6G0069400, Spipo6G0069500, Spipo6G0069600, Spipo6G0069900, Spipo6G0070000,
Spipo6G0070100, Spipo6G0070600, Spipo6G0071200, Spipo6G0071400, Spipo6G0071800, Spipo6G0072300, Spipo6G0072700, Spipo6G0072800, Spipo6G0072900, Spipo6G0073000, Spipo6G0073100, Spipo6G0073200, Spipo6G0073400, Spipo6G0073900, Spipo6G0074000, Spipo6G0074100, Spipo6G0074200, Spipo6G0074400, Spipo6G0075000, Spipo6G0075100, Spipo6G0075300, Spipo6G0075400, Spipo6G0075500, Spipo6G0075600, Spipo6G0075800,
Spipo6G0076000, Spipo6G0076100, Spipo6G0076500, Spipo6G0076600, Spipo6G0076700, Spipo6G0077100, Spipo6G0077300, Spipo6G0077500, Spipo6G0077600, Spipo7G0000100, Spipo7G0000200, Spipo7G0000600, Spipo7G0000800, Spipo7G0001000, Spipo7G0001200, Spipo7G0001500, Spipo7G0001700, Spipo7G0001800, Spipo7G0002400, Spipo7G0002500, Spipo7G0002800, Spipo7G0003200, Spipo7G0003300, Spipo7G0003400, Spipo7G0003500,
Spipo7G0003900, Spipo7G0004000, Spipo7G0004300, Spipo7G0004400, Spipo7G0004500, Spipo7G0004600, Spipo7G0004700, Spipo7G0004800, Spipo7G0005000, Spipo7G0005700, Spipo7G0005800, Spipo7G0006300, Spipo7G0006800, Spipo7G0007600, Spipo7G0008000, Spipo7G0008300, Spipo7G0008800, Spipo7G0008900, Spipo7G0009200, Spipo7G0009300, Spipo7G0009400, Spipo7G0009600, Spipo7G0009900, Spipo7G0010000, Spipo7G0010100,
Spipo7G0010300, Spipo7G0010400, Spipo7G0010600, Spipo7G0011100, Spipo7G0011400, Spipo7G0011800, Spipo7G0011900, Spipo7G0012200, Spipo7G0012300, Spipo7G0012500, Spipo7G0012600, Spipo7G0012700, Spipo7G0012900, Spipo7G0013000, Spipo7G0013200, Spipo7G0013300, Spipo7G0013400, Spipo7G0013800, Spipo7G0014000, Spipo7G0014100, Spipo7G0014200, Spipo7G0014300, Spipo7G0014500, Spipo7G0014600, Spipo7G0014800,
Spipo7G0015000, Spipo7G0015100, Spipo7G0015200, Spipo7G0015300, Spipo7G0015400, Spipo7G0015600, Spipo7G0015700, Spipo7G0016100, Spipo7G0016500, Spipo7G0016700, Spipo7G0016900, Spipo7G0017000, Spipo7G0017100, Spipo7G0017200, Spipo7G0017300, Spipo7G0017400, Spipo7G0017600, Spipo7G0018100, Spipo7G0018500, Spipo7G0019500, Spipo7G0019700, Spipo7G0020100, Spipo7G0020500, Spipo7G0020700, Spipo7G0021500,
Spipo7G0022900, Spipo7G0023000, Spipo7G0023400, Spipo7G0023500, Spipo7G0023700, Spipo7G0024100, Spipo7G0024200, Spipo7G0024300, Spipo7G0024400, Spipo7G0024500, Spipo7G0024800, Spipo7G0025500, Spipo7G0025600, Spipo7G0025700, Spipo7G0026400, Spipo7G0026600, Spipo7G0026800, Spipo7G0026900, Spipo7G0027300, Spipo7G0027500, Spipo7G0027600, Spipo7G0027800, Spipo7G0028000, Spipo7G0028200, Spipo7G0028400,
Spipo7G0028600, Spipo7G0029000, Spipo7G0029500, Spipo7G0032100, Spipo7G0032300, Spipo7G0032700, Spipo7G0033000, Spipo7G0033100, Spipo7G0033400, Spipo7G0033500, Spipo7G0034000, Spipo7G0034600, Spipo7G0034900, Spipo7G0035000, Spipo7G0035100, Spipo7G0035300, Spipo7G0035800, Spipo7G0035900, Spipo7G0036000, Spipo7G0036200, Spipo7G0036400, Spipo7G0036500, Spipo7G0036600, Spipo7G0036700, Spipo7G0036900,
Spipo7G0037000, Spipo7G0037800, Spipo7G0037900, Spipo7G0038700, Spipo7G0038800, Spipo7G0039000, Spipo7G0039100, Spipo7G0039200, Spipo7G0039300, Spipo7G0039800, Spipo7G0040200, Spipo7G0040500, Spipo7G0040600, Spipo7G0040700, Spipo7G0040900, Spipo7G0041000, Spipo7G0041100, Spipo7G0041400, Spipo7G0041500, Spipo7G0041600, Spipo7G0041800, Spipo7G0041900, Spipo7G0042200, Spipo7G0042700, Spipo7G0042800,
Spipo7G0042900, Spipo7G0043000, Spipo7G0043200, Spipo7G0043500, Spipo7G0043800, Spipo7G0043900, Spipo7G0044100, Spipo7G0044200, Spipo7G0044500, Spipo7G0044600, Spipo7G0045000, Spipo7G0045400, Spipo7G0045600, Spipo7G0045800, Spipo7G0045900, Spipo7G0046100, Spipo7G0046200, Spipo7G0046500, Spipo7G0046700, Spipo7G0046800, Spipo7G0046900, Spipo7G0047400, Spipo7G0047500, Spipo7G0047900, Spipo7G0048000,
Spipo7G0048100, Spipo7G0048200, Spipo7G0048300, Spipo7G0048500, Spipo7G0048800, Spipo7G0048900, Spipo7G0049100, Spipo7G0049300, Spipo7G0049900, Spipo7G0050300, Spipo7G0050400, Spipo7G0050600, Spipo7G0050700, Spipo7G0050800, Spipo7G0050900, Spipo7G0051300, Spipo7G0051400, Spipo7G0051700, Spipo7G0051900, Spipo7G0052000, Spipo7G0052200, Spipo7G0052600, Spipo7G0053400, Spipo7G0053500, Spipo7G0053700,
Spipo7G0053900, Spipo7G0054000, Spipo7G0054200, Spipo7G0054400, Spipo7G0055200, Spipo7G0055400, Spipo7G0055700, Spipo7G0056200, Spipo7G0056300, Spipo7G0056400, Spipo7G0056500, Spipo7G0056800, Spipo7G0057100, Spipo7G0057200, Spipo7G0057500, Spipo7G0057700, Spipo7G0057900, Spipo7G0058200, Spipo7G0058300, Spipo7G0058600, Spipo7G0058700, Spipo7G0058800, Spipo7G0058900, Spipo7G0059000, Spipo7G0059200,
Spipo7G0059300, Spipo7G0059400, Spipo7G0059500, Spipo7G0059800, Spipo7G0059900, Spipo7G0060000, Spipo7G0060100, Spipo7G0060600, Spipo7G0060700, Spipo7G0060800, Spipo7G0061200, Spipo7G0061800, Spipo7G0062100, Spipo7G0062200, Spipo7G0062400, Spipo7G0062500, Spipo7G0062700, Spipo7G0063000, Spipo7G0063100, Spipo7G0063400, Spipo7G0063500, Spipo7G0063600, Spipo7G0063700, Spipo7G0064100, Spipo7G0064200,
Spipo7G0064400, Spipo7G0065000, Spipo7G0065500, Spipo7G0065700, Spipo7G0065800, Spipo7G0065900, Spipo7G0066000, Spipo7G0066100, Spipo7G0066300, Spipo7G0066500, Spipo7G0066700, Spipo7G0066900, Spipo7G0067300, Spipo7G0067600, Spipo7G0067700, Spipo7G0067800, Spipo7G0067900, Spipo7G0068000, Spipo7G0068100, Spipo7G0068300, Spipo7G0068600, Spipo7G0068800, Spipo7G0069100, Spipo7G0069200, Spipo7G0069300,
Spipo7G0069800, Spipo7G0069900, Spipo7G0070100, Spipo7G0070300, Spipo8G0001600, Spipo8G0002400, Spipo8G0002500, Spipo8G0002800, Spipo8G0002900, Spipo8G0003900, Spipo8G0004000, Spipo8G0004400, Spipo8G0005300, Spipo8G0005400, Spipo8G0005700, Spipo8G0005900, Spipo8G0006000, Spipo8G0006100, Spipo8G0006400, Spipo8G0006500, Spipo8G0006700, Spipo8G0006800, Spipo8G0006900, Spipo8G0007000, Spipo8G0007200,
Spipo8G0007300, Spipo8G0007400, Spipo8G0007500, Spipo8G0007700, Spipo8G0007900, Spipo8G0008000, Spipo8G0008100, Spipo8G0008200, Spipo8G0008300, Spipo8G0008400, Spipo8G0008500, Spipo8G0008900, Spipo8G0009000, Spipo8G0009300, Spipo8G0009400, Spipo8G0009500, Spipo8G0009700, Spipo8G0009900, Spipo8G0010000, Spipo8G0010100, Spipo8G0010200, Spipo8G0010300, Spipo8G0010600, Spipo8G0010700, Spipo8G0010800,
Spipo8G0011000, Spipo8G0011200, Spipo8G0011300, Spipo8G0011400, Spipo8G0011500, Spipo8G0011600, Spipo8G0011700, Spipo8G0011900, Spipo8G0012400, Spipo8G0012500, Spipo8G0013100, Spipo8G0013400, Spipo8G0013600, Spipo8G0013700, Spipo8G0013900, Spipo8G0014000, Spipo8G0014100, Spipo8G0014300, Spipo8G0014400, Spipo8G0014600, Spipo8G0014700, Spipo8G0014800, Spipo8G0015000, Spipo8G0015500, Spipo8G0015600,
Spipo8G0016100, Spipo8G0016300, Spipo8G0016400, Spipo8G0016800, Spipo8G0017000, Spipo8G0017300, Spipo8G0017400, Spipo8G0017600, Spipo8G0017700, Spipo8G0017800, Spipo8G0017900, Spipo8G0018300, Spipo8G0018400, Spipo8G0018700, Spipo8G0018800, Spipo8G0019300, Spipo8G0019400, Spipo8G0019600, Spipo8G0021000, Spipo8G0021500, Spipo8G0021700, Spipo8G0021900, Spipo8G0022100, Spipo8G0022400, Spipo8G0022500,
Spipo8G0022800, Spipo8G0023100, Spipo8G0023300, Spipo8G0023600, Spipo8G0024400, Spipo8G0024500, Spipo8G0024600, Spipo8G0025200, Spipo8G0025500, Spipo8G0025700, Spipo8G0025900, Spipo8G0026400, Spipo8G0026500, Spipo8G0026600, Spipo8G0027000, Spipo8G0027100, Spipo8G0027400, Spipo8G0027500, Spipo8G0027600, Spipo8G0027700, Spipo8G0028000, Spipo8G0028300, Spipo8G0028400, Spipo8G0028500, Spipo8G0028600,
Spipo8G0028700, Spipo8G0028800, Spipo8G0028900, Spipo8G0029000, Spipo8G0029600, Spipo8G0029700, Spipo8G0029800, Spipo8G0030300, Spipo8G0030500, Spipo8G0031100, Spipo8G0031200, Spipo8G0031300, Spipo8G0031500, Spipo8G0031700, Spipo8G0031800, Spipo8G0032000, Spipo8G0032200, Spipo8G0032300, Spipo8G0032400, Spipo8G0032800, Spipo8G0033000, Spipo8G0033100, Spipo8G0033300, Spipo8G0034000, Spipo8G0034200,
Spipo8G0034300, Spipo8G0034500, Spipo8G0034600, Spipo8G0035000, Spipo8G0035100, Spipo8G0035200, Spipo8G0035400, Spipo8G0035900, Spipo8G0036100, Spipo8G0036200, Spipo8G0036400, Spipo8G0036600, Spipo8G0036700, Spipo8G0036900, Spipo8G0037200, Spipo8G0037900, Spipo8G0038000, Spipo8G0038100, Spipo8G0038200, Spipo8G0038500, Spipo8G0038700, Spipo8G0039000, Spipo8G0039100, Spipo8G0039200, Spipo8G0039500,
Spipo8G0039700, Spipo8G0039800, Spipo8G0040100, Spipo8G0040400, Spipo8G0040800, Spipo8G0040900, Spipo8G0041000, Spipo8G0041500, Spipo8G0041600, Spipo8G0041800, Spipo8G0041900, Spipo8G0042000, Spipo8G0042100, Spipo8G0042700, Spipo8G0043000, Spipo8G0043200, Spipo8G0043400, Spipo8G0043600, Spipo8G0043700, Spipo8G0043800, Spipo8G0044000, Spipo8G0044300, Spipo8G0044400, Spipo8G0044700, Spipo8G0044900,
Spipo8G0045000, Spipo8G0045100, Spipo8G0045200, Spipo8G0045400, Spipo8G0045500, Spipo8G0045600, Spipo8G0046000, Spipo8G0046500, Spipo8G0046700, Spipo8G0047200, Spipo8G0047300, Spipo8G0047400, Spipo8G0047600, Spipo8G0047700, Spipo8G0047800, Spipo8G0047900, Spipo8G0048000, Spipo8G0048100, Spipo8G0048300, Spipo8G0048600, Spipo8G0048800, Spipo8G0049000, Spipo8G0049300, Spipo8G0049600, Spipo8G0049900,
Spipo8G0050000, Spipo8G0050100, Spipo8G0050200, Spipo8G0050500, Spipo8G0050700, Spipo8G0050900, Spipo8G0051000, Spipo8G0051100, Spipo8G0051300, Spipo8G0052300, Spipo8G0052500, Spipo8G0052700, Spipo8G0053300, Spipo8G0053700, Spipo8G0053800, Spipo8G0053900, Spipo8G0054100, Spipo8G0054300, Spipo8G0054600, Spipo8G0054700, Spipo8G0054900, Spipo8G0055000, Spipo8G0055400, Spipo8G0056300, Spipo8G0056400,
Spipo8G0056600, Spipo8G0056700, Spipo8G0057000, Spipo8G0057100, Spipo8G0057200, Spipo8G0057300, Spipo8G0057400, Spipo8G0057600, Spipo8G0057800, Spipo8G0057900, Spipo8G0058000, Spipo8G0058400, Spipo8G0058900, Spipo8G0059500, Spipo8G0059600, Spipo8G0059700, Spipo8G0059900, Spipo8G0060000, Spipo8G0060200, Spipo8G0060500, Spipo8G0060600, Spipo8G0060700, Spipo8G0060900, Spipo8G0061100, Spipo8G0061200,
Spipo8G0061400, Spipo8G0061500, Spipo8G0061600, Spipo8G0061700, Spipo8G0061900, Spipo8G0062000, Spipo8G0062300, Spipo8G0062400, Spipo8G0063000, Spipo8G0063100, Spipo8G0063400, Spipo8G0063500, Spipo8G0063600, Spipo8G0064100, Spipo8G0064200, Spipo8G0064400, Spipo8G0064500, Spipo8G0064700, Spipo8G0064800, Spipo8G0064900, Spipo8G0065100, Spipo8G0065200, Spipo8G0065400, Spipo8G0065700, Spipo8G0065900,
Spipo8G0066000, Spipo8G0066100, Spipo8G0066200, Spipo8G0066300, Spipo8G0066400, Spipo8G0066600, Spipo8G0067000, Spipo8G0067100, Spipo8G0067300, Spipo8G0067500, Spipo8G0067700, Spipo8G0067900, Spipo8G0068000, Spipo8G0068200, Spipo8G0068900, Spipo8G0069200, Spipo8G0069300, Spipo8G0069500, Spipo8G0069600, Spipo8G0069900, Spipo8G0070000, Spipo8G0070100, Spipo8G0070200, Spipo8G0070300, Spipo8G0070400,
Spipo8G0070700, Spipo8G0070800, Spipo8G0071000, Spipo8G0071300, Spipo8G0071800, Spipo8G0071900, Spipo9G0000100, Spipo9G0000700, Spipo9G0001200, Spipo9G0001300, Spipo9G0001600, Spipo9G0001800, Spipo9G0001900, Spipo9G0002200, Spipo9G0002500, Spipo9G0002600, Spipo9G0002800, Spipo9G0002900, Spipo9G0003000, Spipo9G0003100, Spipo9G0004100, Spipo9G0004600, Spipo9G0004700, Spipo9G0004800, Spipo9G0004900,
Spipo9G0005000, Spipo9G0005100, Spipo9G0005500, Spipo9G0005800, Spipo9G0006000, Spipo9G0006100, Spipo9G0006300, Spipo9G0006400, Spipo9G0006500, Spipo9G0006600, Spipo9G0007000, Spipo9G0007100, Spipo9G0007300, Spipo9G0007500, Spipo9G0007700, Spipo9G0007800, Spipo9G0008000, Spipo9G0008100, Spipo9G0008300, Spipo9G0008600, Spipo9G0008700, Spipo9G0009000, Spipo9G0009500, Spipo9G0009600, Spipo9G0009700,
Spipo9G0009800, Spipo9G0009900, Spipo9G0010000, Spipo9G0010200, Spipo9G0010400, Spipo9G0010900, Spipo9G0011000, Spipo9G0011200, Spipo9G0011300, Spipo9G0011500, Spipo9G0011600, Spipo9G0011700, Spipo9G0011900, Spipo9G0012000, Spipo9G0012100, Spipo9G0012400, Spipo9G0012800, Spipo9G0012900, Spipo9G0013100, Spipo9G0013300, Spipo9G0013500, Spipo9G0013600, Spipo9G0013700, Spipo9G0014000, Spipo9G0014100,
Spipo9G0014300, Spipo9G0014500, Spipo9G0014600, Spipo9G0014900, Spipo9G0015100, Spipo9G0015300, Spipo9G0015600, Spipo9G0015700, Spipo9G0015800, Spipo9G0016000, Spipo9G0016500, Spipo9G0016900, Spipo9G0017000, Spipo9G0017600, Spipo9G0017700, Spipo9G0018100, Spipo9G0018700, Spipo9G0018800, Spipo9G0019000, Spipo9G0019100, Spipo9G0019200, Spipo9G0019300, Spipo9G0019500, Spipo9G0019700, Spipo9G0019800,
Spipo9G0020200, Spipo9G0020300, Spipo9G0021200, Spipo9G0021300, Spipo9G0021800, Spipo9G0022000, Spipo9G0022400, Spipo9G0022600, Spipo9G0022700, Spipo9G0022900, Spipo9G0023200, Spipo9G0023300, Spipo9G0023600, Spipo9G0024000, Spipo9G0024100, Spipo9G0024200, Spipo9G0024300, Spipo9G0024600, Spipo9G0025300, Spipo9G0025500, Spipo9G0025600, Spipo9G0025700, Spipo9G0025900, Spipo9G0026500, Spipo9G0026700,
Spipo9G0026800, Spipo9G0026900, Spipo9G0027000, Spipo9G0027100, Spipo9G0027200, Spipo9G0027300, Spipo9G0027400, Spipo9G0027500, Spipo9G0027700, Spipo9G0028000, Spipo9G0028200, Spipo9G0028500, Spipo9G0028600, Spipo9G0028700, Spipo9G0028800, Spipo9G0028900, Spipo9G0029000, Spipo9G0029300, Spipo9G0029500, Spipo9G0029700, Spipo9G0029900, Spipo9G0030000, Spipo9G0030100, Spipo9G0030200, Spipo9G0030300,
Spipo9G0030700, Spipo9G0031200, Spipo9G0031400, Spipo9G0031900, Spipo9G0032300, Spipo9G0032500, Spipo9G0032700, Spipo9G0032800, Spipo9G0033000, Spipo9G0033100, Spipo9G0033200, Spipo9G0033300, Spipo9G0033500, Spipo9G0033600, Spipo9G0033700, Spipo9G0033800, Spipo9G0034000, Spipo9G0034200, Spipo9G0034300, Spipo9G0034600, Spipo9G0034700, Spipo9G0034900, Spipo9G0035100, Spipo9G0035200, Spipo9G0035300,
Spipo9G0035600, Spipo9G0035900, Spipo9G0036200, Spipo9G0036400, Spipo9G0036600, Spipo9G0036700, Spipo9G0036800, Spipo9G0037000, Spipo9G0037100, Spipo9G0037300, Spipo9G0037400, Spipo9G0037500, Spipo9G0037700, Spipo9G0037800, Spipo9G0037900, Spipo9G0038300, Spipo9G0038600, Spipo9G0038700, Spipo9G0038800, Spipo9G0039000, Spipo9G0039100, Spipo9G0039200, Spipo9G0039600, Spipo9G0039800, Spipo9G0040000,
Spipo9G0040200, Spipo9G0040300, Spipo9G0040600, Spipo9G0041100, Spipo9G0041200, Spipo9G0041400, Spipo9G0041500, Spipo9G0042000, Spipo9G0042100, Spipo9G0042300, Spipo9G0042600, Spipo9G0042700, Spipo9G0042800, Spipo9G0042900, Spipo9G0043000, Spipo9G0043400, Spipo9G0043500, Spipo9G0043600, Spipo9G0043700, Spipo9G0043800, Spipo9G0043900, Spipo9G0044000, Spipo9G0044100, Spipo9G0044300, Spipo9G0045100,
Spipo9G0045200, Spipo9G0045400, Spipo9G0045700, Spipo9G0045800, Spipo9G0046000, Spipo9G0046100, Spipo9G0046200, Spipo9G0046300, Spipo9G0046600, Spipo9G0046700, Spipo9G0047100, Spipo9G0047200, Spipo9G0047400, Spipo9G0047700, Spipo9G0047800, Spipo9G0048100, Spipo9G0048300, Spipo9G0048400, Spipo9G0048500, Spipo9G0048600, Spipo9G0048700, Spipo9G0048800, Spipo9G0049000, Spipo9G0049100, Spipo9G0049300,
Spipo9G0049400, Spipo9G0049500, Spipo9G0049800, Spipo9G0050100, Spipo9G0050300, Spipo9G0050500, Spipo9G0050600, Spipo9G0050700, Spipo9G0050800, Spipo9G0050900, Spipo9G0051400, Spipo9G0051500, Spipo9G0052600, Spipo9G0052800, Spipo9G0052900, Spipo9G0053000, Spipo9G0053200, Spipo9G0053300, Spipo9G0053400, Spipo9G0053600, Spipo9G0053700, Spipo9G0053800, Spipo9G0054200, Spipo9G0054800, Spipo9G0055100,
Spipo9G0055200, Spipo9G0055400, Spipo9G0055600, Spipo9G0055900, Spipo9G0056000, Spipo9G0056100, Spipo9G0056300, Spipo9G0056400, Spipo9G0056900, Spipo9G0057300, Spipo9G0057800, Spipo9G0058200, Spipo9G0058500, Spipo9G0059200, Spipo9G0059700, Spipo9G0060000, Spipo9G0060300, Spipo9G0060700, Spipo9G0060800, Spipo9G0060900, Spipo9G0061000, Spipo9G0061100, Spipo9G0061200, Spipo9G0061300, Spipo9G0062200,
Spipo9G0062400, Spipo9G0062500, Spipo9G0062600, Spipo9G0062700, Spipo9G0063300, Spipo9G0063400, Spipo9G0063500, Spipo9G0063600, Spipo9G0063700, Spipo9G0063900, Spipo9G0064000, Spipo9G0064300, Spipo9G0064600, Spipo9G0064800, Spipo9G0065000, Spipo9G0065300, Spipo9G0065500, Spipo9G0065600, Spipo9G0065700, Spipo9G0065800, Spipo9G0066200, Spipo9G0066300, Spipo9G0066400, Spipo9G0066800, Spipo9G0066900,
Spipo9G0067100, Spipo9G0067400, Spipo9G0067800, Spipo9G0068000, Spipo9G0068100, Spipo9G0068200, Spipo9G0068300, Spipo9G0068700, Spipo9G0069300
